Glycosphingolipid biosynthesis - globo and isoglobo series - Apteryx rowi (Okarito brown kiwi)
KEGG pathway arow00603
Organism: Apteryx rowi (Okarito brown kiwi) (Eukaryotes > Animals > Birds > Palaeognathae)
Genes are placed on KEGG's reference pathway by orthology. The organism may not use every step.
Class: Metabolism > Glycan biosynthesis and metabolism

## Glycosphingolipid biosynthesis, globo-series, LacCer => Gb4Cer (module M00068, complete in this genome)
Step 1: Lactosylceramide => Globotriaosylceramide. UDP-D-galactose + Lactosylceramide <=> UDP + Globotriaosylceramide (R05960, EC 2.4.1.228). Catalysed by lactosylceramide 4-alpha-galactosyltransferase: 112967088.
Step 2: Globotriaosylceramide => Globoside. UDP-N-acetyl-D-galactosamine + Globotriaosylceramide <=> UDP + Globoside (R05962, EC 2.4.1.79). Catalysed by galactosylgalactosylglucosylceramide beta-D-acetylgalactosaminyltransferase: B3GALNT1 (112961979).

## Further reactions
  iGb3-Cer => iGb4-Cer. UDP-N-acetyl-D-galactosamine + iGb3-Cer <=> UDP + iGb4-Cer (R11321, EC 2.4.1.79). Catalysed by galactosylgalactosylglucosylceramide beta-D-acetylgalactosaminyltransferase: B3GALNT1.
  iGb4-Cer => (Gal)2 (GalNAc)2 (Glc)1 (Cer)1. UDP-N-acetyl-D-galactosamine + iGb4-Cer <=> UDP + G02977 (R11322, EC 2.4.1.88). Catalysed by globoside alpha-N-acetylgalactosaminyltransferase: 112964277.
  Globotriaosylceramide => Lactosylceramide. H2O + Globotriaosylceramide <=> D-Galactose + Lactosylceramide (R05961, EC 3.2.1.22). Catalysed by alpha-galactosidase: GLA (112966297).
  Globoside => Globotriaosylceramide. H2O + Globoside <=> N-Acetyl-D-galactosamine + Globotriaosylceramide (R05963, EC 3.2.1.52). Catalysed by hexosaminidase: HEXA (112967258), HEXB (112961805).
  Globoside => Galactosylgloboside. UDP-D-galactose + Globoside <=> UDP + Galactosylgloboside (R05964, EC 2.4.1.-). Catalysed by beta-1,3-galactosyltransferase 5: B3GALT5 (112972539).
  (Gal)4 (GalNAc)1 (Glc)1 (GlcNAc)1 (Cer)1 => (Gal)4 (GalNAc)1 (Glc)1 (GlcNAc)1 (LFuc)1 (Cer)1. GDP-L-fucose + G00103 <=> GDP + G00104 (R05904, EC 2.4.1.152). Catalysed by 4-galactosyl-N-acetylglucosaminide 3-alpha-L-fucosyltransferase: FUT9 (112973640).
  Galactosylgloboside => Monosialylgalactosylgloboside. CMP-N-acetylneuraminate + Galactosylgloboside <=> CMP + Monosialylgalactosylgloboside (R05967, EC 2.4.3.2). Catalysed by beta-galactoside alpha-2,3-sialyltransferase (sialyltransferase 4A): ST3GAL1 (112961677); beta-galactoside alpha-2,3-sialyltransferase (sialyltransferase 4B): ST3GAL2 (112976881).
  Monosialylgalactosylgloboside => V3(NeuAc)2-Gb5Cer. Monosialylgalactosylgloboside + CMP-N-acetylneuraminate <=> V3(NeuAc)2-Gb5Cer + CMP (R13175, EC 2.4.3.8). Catalysed by alpha-N-acetylneuraminate alpha-2,8-sialyltransferase (sialyltransferase 8A): ST8SIA1 (112966614).
  Globoside => Forssman antigen. UDP-N-acetyl-D-galactosamine + Globoside <=> UDP + Forssman antigen (R05965, EC 2.4.1.88). Catalysed by globoside alpha-N-acetylgalactosaminyltransferase: 112964277.
  Forssman antigen => Globoside. H2O + Forssman antigen <=> N-Acetyl-D-galactosamine + Globoside (R05966, EC 3.2.1.49). Catalysed by alpha-N-acetylgalactosaminidase: NAGA (112967690).
  Globoside => IV4-alpha-Gal-Gb4Cer. UDP-D-galactose + Globoside <=> UDP + IV4-alpha-Gal-Gb4Cer (R11376, EC 2.4.1.228). Catalysed by lactosylceramide 4-alpha-galactosyltransferase: 112967088.
  IV4-alpha-Gal-Gb4Cer => NORint. UDP-N-acetyl-D-galactosamine + IV4-alpha-Gal-Gb4Cer <=> UDP + NORint (R11379, EC 2.4.1.79). Catalysed by galactosylgalactosylglucosylceramide beta-D-acetylgalactosaminyltransferase: B3GALNT1.
  NORint => NOR2 antigen. UDP-D-galactose + NORint <=> UDP + NOR2 antigen (R11377, EC 2.4.1.228). Catalysed by lactosylceramide 4-alpha-galactosyltransferase: 112967088.

## Modules complete in this genome
  Glycosphingolipid biosynthesis, globo-series, LacCer => Gb4Cer (M00068)
